Reactions with no subsystem in Lactobacillus thailandensis DSM 22698 JCM 13996
Subsystem of EMBL GEMs Lactobacillus thailandensis DSM 22698 JCM 13996, a genome-scale metabolic model of Lactobacillus thailandensis DSM 22698 JCM 13996. It holds 8 reactions and 4 genes.

1. Glutathione peroxidase (GTHPe_1)
   Oxidized glutathione + 2 H2O ⇌ 2 Reduced glutathione + Hydrogen peroxide  (extracellular space)
   Genes: WP_054750496.1

2. Hydroxymethylglutaryl CoA synthase (ir) (HMGCOASi), EC 2.3.3.10
   Acetoacetyl-CoA + Acetyl-CoA + H2O → Coenzyme A + H+ + Hydroxymethylglutaryl CoA  (cytosol)

3. Hydroxymethylglutaryl CoA reductase (ir) (HMGCOARi), EC 1.1.1.34
   2 H+ + 2 Nicotinamide adenine dinucleotide phosphate - reduced + Hydroxymethylglutaryl CoA → Coenzyme A + 2 Nicotinamide adenine dinucleotide phosphate + R Mevalonate  (cytosol)

4. IMP cyclohydrolase (ICH), EC 3.5.4.10
   5-Formamido-1-(5-phospho-D-ribosyl)imidazole-4-carboxamide → H2O + IMP  (cytosol)
   Genes: WP_054751008.1

5. Phosphoglycerate mutase (PGM_1), EC 5.4.2.12
   3-Phospho-D-glycerate ⇌ D-Glycerate 2-phosphate  (cytosol)
   Genes: WP_054750080.1

6. Biomass reaction (Growth)
   0.000215957 10-Formyltetrahydrofolate + 0.497466 L-Alanine + 0.000215957 S-Adenosyl-L-methionine + 0.286451 L-Arginine + 0.233442 L-Asparagine + 0.233442 L-Aspartate + 52.4155 ATP + 0.00504062 Calcium + 0.00504062 Chloride + 0.000557809 Coenzyme A + 9.68419e-05 Co2+ + 0.129292 CTP + 0.000686609 Cu2+ + 0.0886878 L-Cysteine + 0.0253397 DATP + 0.0261638 DCTP + 0.0261638 DGTP + 0.0253397 DTTP + 0.000215957 Flavin adenine dinucleotide oxidized + 0.00650293 Fe2+ + 0.00756142 Fe3+ + 0.254849 L-Glutamine + 0.254849 L-Glutamate + 0.59329 Glycine + 0.208303 GTP + 47.0666 H2O + 0.0917461 L-Histidine + 0.281354 L-Isoleucine + 0.189029 Potassium + 0.436303 L-Leucine + 0.332324 L-Lysine + 0.148832 L-Methionine + 0.00840103 Magnesium + 0.000215957 5,10-Methylenetetrahydrofolate + 0.000669178 Mn2+ + 9.68419e-05 Menaquinol 8 + 0.00177318 Nicotinamide adenine dinucleotide + 0.000432883 Nicotinamide adenine dinucleotide phosphate + 0.179414 L-Phenylalanine + 0.214074 L-Proline + 0.000215957 Pyridoxal 5'-phosphate + 0.000215957 Riboflavin + 0.208977 L-Serine + 0.004201 Sulfate + 0.000215957 5,6,7,8-Tetrahydrofolate + 0.000215957 Thiamine diphosphate + 0.245675 L-Threonine + 0.0550478 L-Tryptophan + 0.133541 L-Tyrosine + 0.0968419 Undecaprenyl-diphospho-N-acetylmuramoyl-(N-acetylglucosamine)-L-ala-D-glu-meso-2,6-diaminopimeloyl-D-ala-D-ala + 0.139553 UTP + 0.409798 L-Valine + 0.000330231 Zinc → 52.2462 ADP + 52.2462 H+ + 52.242 Phosphate + 0.749462 Diphosphate  (cytosol)

7. Cystathionine b lyase (CYSTL_1)
   H2O + L Cystathionine → L-Homocysteine + Ammonium + Pyruvate  (cytosol)
   Genes: WP_054750836.1

8. Cystathionine b synthase (CYSTS_2)
   L-Homocysteine + L-Serine → H2O + L Cystathionine  (cytosol)

Genes: WP_054750836.1, WP_054750496.1, WP_054751008.1, WP_054750080.1